# Nucleotide metabolism > pyrimidines > catabolism > dihydropyrimidine dehydrogenase (PYD1)

Organism: Triticum dicoccoides
Source: MapMan bin assignment (PLAZA 5.0)

Genes assigned to this bin (2):
- LOC119317803 (dihydropyrimidine dehydrogenase (NADP(+)), chloroplastic-like)
- LOC119322547 (dihydropyrimidine dehydrogenase (NADP(+)), chloroplastic-like)

Identifier: 6.2.4.3
Parent bin: Nucleotide metabolism > pyrimidines > catabolism
